# Amino acid metabolism > aspartate group amino acid biosynthesis > asparagine > omega-amidase

Organism: Solanum lycopersicum
Source: MapMan bin assignment (MapMan store resource 539)

Genes assigned to this bin (3):
- LOC101246455 (omega-amidase, chloroplastic)
- LOC101257275 (omega-amidase, chloroplastic-like)
- LOC101257877 (omega-amidase, chloroplastic-like)

Identifier: 4.2.1.4
Parent bin: Amino acid metabolism > aspartate group amino acid biosynthesis > asparagine
